# Quorum sensing - Lentzea sp. JNUCC 0626
KEGG pathway lent02024
Organism: Lentzea sp. JNUCC 0626 (Prokaryotes > Bacteria > Actinomycetota > Lentzea)
Derived from the reference map by orthology, which does not show that the pathway is active here.
Only part of this genome's gene assignments is listed here.
Class: Cellular Processes > Cellular community - prokaryotes

Quorum sensing (QS) is a regulatory system that allows bacteria to share information about cell density and adjust gene expression accordingly. All QS bacteria produce and release chemical signal molecules called autoinducers (AIs) that increase in concentration as a function of cell density. The most commonly studied AIs belong to one of the following three categories: acylated homoserine lactones, also referred to as AI-1, used by Gram-negative bacteria; peptide signals, used by Gram-positive bacteria; and AI-2, used by both Gram-negative and Gram-positive bacteria. QS can be divided into at least 4 steps: production of AIs by the bacterial cell; release of AIs, either actively or passively, into the surrounding environment; recognition of AIs by specific receptors; and leading to changes in gene regulation once they exceed a threshold concentration. The processes controlled by QS include virulence, competence, conjugation, antibiotic production, motility, sporulation, and biofilm formation.

Genes
secG (JNUCC0626_00055): preprotein translocase subunit SecG [K03075]
